# RNA biosynthesis > RNA polymerase II-dependent transcription > transcription co-activation > TFIId complex > component SPT3/TAF13

Organism: Zea mays
Source: MapMan bin assignment (MapMan store resource 537)

Genes assigned to this bin (1):
- LOC100282526 (uncharacterized LOC100282526)

Identifier: 15.3.4.2.8
Parent bin: RNA biosynthesis > RNA polymerase II-dependent transcription > transcription co-activation > TFIId complex
